# Vesicle trafficking > post-Golgi trafficking > vesicle tethering > HOPS/CORVET tethering complexes > HOPS-specific component VPS41/VAM2

Organism: Punica granatum
Source: MapMan bin assignment (PLAZA 5.0)

Genes assigned to this bin (1):
- PGR102G1149

Identifier: 22.3.4.9.6
Parent bin: Vesicle trafficking > post-Golgi trafficking > vesicle tethering > HOPS/CORVET tethering complexes
